# Riboflavin metabolism - Brevundimonas naejangsanensis
KEGG pathway bne00740
Organism: Brevundimonas naejangsanensis (Prokaryotes > Bacteria > Alphaproteobacteria > Brevundimonas)
Projected from a reference pathway through KEGG orthologs, so not all of it need apply to this organism.
Class: Metabolism > Metabolism of cofactors and vitamins

Riboflavin biosynthesis, plants and bacteria, GTP => riboflavin/FMN/FAD (module M00125, partly present):
Step 1: GTP => 2,5-Diamino-6-(5-phospho-D-ribosylamino)pyrimidin-4(3H)-one. GTP + 4 H2O <=> Formate + 2,5-Diamino-6-(5-phospho-D-ribosylamino)pyrimidin-4(3H)-one + 2 Orthophosphate (R00425, EC 3.5.4.25). Catalysed by 3,4-dihydroxy 2-butanone 4-phosphate synthase / GTP cyclohydrolase II: DA69_05490.
Step 2: 2,5-Diamino-6-(5-phospho-D-ribosylamino)pyrimidin-4(3H)-one => 5-Amino-6-(5'-phosphoribosylamino)uracil. 2,5-Diamino-6-(5-phospho-D-ribosylamino)pyrimidin-4(3H)-one + H2O <=> 5-Amino-6-(5'-phosphoribosylamino)uracil + Ammonia (R03459, EC 3.5.4.26). Catalysed by diaminohydroxyphosphoribosylaminopyrimidine deaminase / 5-amino-6-(5-phosphoribosylamino)uracil reductase: DA69_13100.
Step 3: 5-Amino-6-(5'-phosphoribosylamino)uracil => 5-Amino-6-(5'-phospho-D-ribitylamino)uracil. 5-Amino-6-(5'-phospho-D-ribitylamino)uracil + NADP+ <=> 5-Amino-6-(5'-phosphoribosylamino)uracil + NADPH + H+ (R03458, EC 1.1.1.193). Catalysed by diaminohydroxyphosphoribosylaminopyrimidine deaminase / 5-amino-6-(5-phosphoribosylamino)uracil reductase: DA69_13100.
Step 4: 5-Amino-6-(5'-phospho-D-ribitylamino)uracil => 5-Amino-6-(1-D-ribitylamino)uracil. Reaction R07280. No gene is listed for this step.
Step 5: New starting compound: D-Ribulose 5-phosphate => L-3,4-Dihydroxybutan-2-one 4-phosphate. D-Ribulose 5-phosphate <=> L-3,4-Dihydroxybutan-2-one 4-phosphate + Formate (R07281, EC 4.1.99.12). Catalysed by 3,4-dihydroxy 2-butanone 4-phosphate synthase / GTP cyclohydrolase II: DA69_05490.
Step 6: 5-Amino-6-(1-D-ribitylamino)uracil + L-3,4-Dihydroxybutan-2-one 4-phosphate => 6,7-Dimethyl-8-(D-ribityl)lumazine. 5-Amino-6-(1-D-ribitylamino)uracil + L-3,4-Dihydroxybutan-2-one 4-phosphate <=> 6,7-Dimethyl-8-(D-ribityl)lumazine + 2 H2O + Orthophosphate (R04457, EC 2.5.1.78). Catalysed by 6,7-dimethyl-8-ribityllumazine synthase: DA69_05495.
Step 7: 6,7-Dimethyl-8-(D-ribityl)lumazine => Riboflavin. 2 6,7-Dimethyl-8-(D-ribityl)lumazine <=> Riboflavin + 5-Amino-6-(1-D-ribitylamino)uracil (R00066, EC 2.5.1.9). Catalysed by riboflavin synthase: DA69_05485.
Step 8: Riboflavin => FMN. ATP + Riboflavin <=> ADP + FMN (R00549, EC 2.7.1.26). Catalysed by riboflavin kinase / FMN adenylyltransferase: DA69_08850.
Step 9: FMN => FAD. ATP + FMN <=> Diphosphate + FAD (R00161, EC 2.7.7.2). Catalysed by riboflavin kinase / FMN adenylyltransferase: DA69_08850.

Further reactions:
  FMN => Riboflavin. FMN + H2O <=> Riboflavin + Orthophosphate (R00548, EC 3.1.3.2). Catalysed by acid phosphatase (class A): DA69_08055, DA69_13860.
  Dimethylallyl phosphate + Reduced FMN => Prenylated FMNH2. Dimethylallyl phosphate + Reduced FMN <=> Prenylated FMNH2 + Orthophosphate (R11225, EC 2.5.1.129). Catalysed by flavin prenyltransferase: DA69_08405.
